One subsystem of Gut microbiome atlas model msp_0472, a genome-scale metabolic model of unclassified Clostridiales Family XIII. Incertae Sedis (metagenomic species pangenome msp_0472): 3 reactions.
The model file names no subsystems; reactions are grouped by the subsystem or pathway that their identifiers have in BiGG, VMH, KEGG or MetaCyc, so a group may be only a fragment of its pathway.

1. myo-Inositol 1-phosphate phosphahydrolase, EC 3.1.3.25
   H2O + Inositol 1-phosphate => Phosphate + H+ + L-Inositol  (cytosol)

2. myo-Inositol 4-phosphate phosphahydrolase, EC 3.1.3.25
   H2O + Inositol 4-phosphate => Phosphate + H+ + L-Inositol  (cytosol)

3. myo-Inositol-hexakisphosphate 3-phosphohydrolase, EC 3.1.3.8, 3.1.3.62
   H2O + Phytate => Phosphate + H+ + Inositol 1,2,4,5,6-pentakisphosphate  (cytosol)

Subsystem: Inositol phosphate metabolism